Molybdopterin biosynthesis in Rotaria socialis

Class: Cofactor biosynthesis. Proteins placed by automatic annotation (unreviewed entries).

Member: molybdopterin molybdotransferase (EC 2.10.1.1); molybdopterin adenylyltransferase (EC 2.7.7.75). Genes: UJA718_LOCUS25355 (A0A820UGN5)
  adenylyl-molybdopterin + molybdate = Mo-molybdopterin + AMP + H(+) [RHEA:35047]
  molybdopterin + ATP + H(+) = adenylyl-molybdopterin + diphosphate [RHEA:31331]
Member: GTP 3',8-cyclase (EC 4.1.99.22). Genes: UJA718_LOCUS14285 (A0A818F285)
  GTP + AH2 + S-adenosyl-L-methionine = (8S)-3',8-cyclo-7,8-dihydroguanosine 5'-triphosphate + 5'-deoxyadenosine + L-methionine + A + H(+) [RHEA:49576]
Member: cyclic pyranopterin monophosphate synthase (EC 4.6.1.17). Genes: UJA718_LOCUS13500 (A0A817YFI1)
  (8S)-3',8-cyclo-7,8-dihydroguanosine 5'-triphosphate = cyclic pyranopterin phosphate + diphosphate [RHEA:49580]
